# Vitamin B6 metabolism - Microbacterium wangchenii
KEGG pathway mwa00750
Organism: Microbacterium wangchenii (Prokaryotes > Bacteria > Actinomycetota > Microbacterium)
Derived from the reference map by orthology, which does not show that the pathway is active here.
Class: Metabolism > Metabolism of cofactors and vitamins

Reactions:
2-Oxo-3-hydroxy-4-phosphobutanoate <=> O-Phospho-4-hydroxy-L-threonine. O-Phospho-4-hydroxy-L-threonine + 2-Oxoglutarate <=> 2-Oxo-3-hydroxy-4-phosphobutanoate + L-Glutamate (R05085, EC 2.6.1.52). Catalysed by phosphoserine aminotransferase: E4K62_12995.
Pyridoxine phosphate => Pyridoxal phosphate. Pyridoxine phosphate + Oxygen <=> Hydrogen peroxide + Pyridoxal phosphate (R00278, EC 1.4.3.5). Catalysed by pyridoxamine 5'-phosphate oxidase: E4K62_01065, E4K62_04310.
D-Ribose 5-phosphate + D-Glyceraldehyde 3-phosphate + L-Glutamine => Pyridoxal phosphate. D-Ribose 5-phosphate + D-Glyceraldehyde 3-phosphate + L-Glutamine <=> Pyridoxal phosphate + L-Glutamate + 3 H2O + Orthophosphate (R10089, EC 4.3.3.6). Catalysed by pyridoxal 5'-phosphate synthase pdxS subunit: pdxS (E4K62_08815); pyridoxal 5'-phosphate synthase pdxT subunit: pdxT (E4K62_08810).
O-Phospho-4-hydroxy-L-threonine => 4-Hydroxy-L-threonine. O-Phospho-4-hydroxy-L-threonine + H2O <=> 4-Hydroxy-L-threonine + Orthophosphate (R05086, EC 4.2.3.1). Catalysed by threonine synthase: E4K62_05640.
Pyridoxal => Pyridoxal phosphate. ATP + Pyridoxal <=> ADP + Pyridoxal phosphate (R00174, EC 2.7.1.35). Catalysed by pyridoxine kinase: pdxY (E4K62_08830).
Pyridoxine <=> Pyridoxal. Pyridoxine + Oxygen <=> Pyridoxal + Hydrogen peroxide (R01711, EC 1.4.3.5). Catalysed by pyridoxamine 5'-phosphate oxidase: E4K62_01065, E4K62_04310.
Pyridoxine => Pyridoxine phosphate. ATP + Pyridoxine <=> ADP + Pyridoxine phosphate (R01909, EC 2.7.1.35). Catalysed by pyridoxine kinase: pdxY.
Pyridoxamine phosphate => Pyridoxal phosphate. Pyridoxamine phosphate + H2O + Oxygen <=> Pyridoxal phosphate + Ammonia + Hydrogen peroxide (R00277, EC 1.4.3.5). Catalysed by pyridoxamine 5'-phosphate oxidase: E4K62_01065, E4K62_04310.
Pyridoxamine <=> Pyridoxal. Pyridoxamine + H2O + Oxygen <=> Pyridoxal + Ammonia + Hydrogen peroxide (R01710, EC 1.4.3.5). Catalysed by pyridoxamine 5'-phosphate oxidase: E4K62_01065, E4K62_04310.
Pyridoxamine => Pyridoxamine phosphate. ATP + Pyridoxamine <=> ADP + Pyridoxamine phosphate (R02493, EC 2.7.1.35). Catalysed by pyridoxine kinase: pdxY.

Modules complete in this genome:
Pyridoxal phosphate biosynthesis, R5P + glyceraldehyde-3P + glutamine => pyridoxal-P (M00916)
